Organism: Natronoflexus pectinivorans. Proteins placed by automatic annotation (unreviewed entries).

Sub-pathway: S-adenosyl-L-methionine from L-methionine
Step 1 of 1: methionine adenosyltransferase (EC 2.5.1.6). Genes: metK (EV194_105224, A0A4R2GIR8)
  L-methionine + ATP + H2O = S-adenosyl-L-methionine + phosphate + diphosphate [RHEA:21080]

Pathway: S-adenosyl-L-methionine biosynthesis (amino-acid biosynthesis) in Natronoflexus pectinivorans.
